Riboflavin biosynthesis in Canibacter oris

Class: Cofactor biosynthesis. Proteins placed by automatic annotation (unreviewed entries).

Sub-pathway: 2-hydroxy-3-oxobutyl phosphate from D-ribulose 5-phosphate
Step 1 of 1: 3,4-dihydroxy-2-butanone-4-phosphate synthase (EC 4.1.99.12); GTP cyclohydrolase II (EC 3.5.4.25). Genes: ribA (F5897_000397, A0A840DNI9)
  D-ribulose 5-phosphate = (2S)-2-hydroxy-3-oxobutyl phosphate + formate + H(+) [RHEA:18457]
  GTP + 4 H2O = 2,5-diamino-6-hydroxy-4-(5-phosphoribosylamino)-pyrimidine + formate + 2 phosphate + 3 H(+) [RHEA:23704]

Sub-pathway: 5-amino-6-(D-ribitylamino)uracil from GTP
Step 2 of 4: diaminohydroxyphosphoribosylaminopyrimidine deaminase (EC 3.5.4.26); 5-amino-6-(5-phosphoribosylamino)uracil reductase (EC 1.1.1.193). Genes: F5897_000399 (A0A840DCB3)
  2,5-diamino-6-hydroxy-4-(5-phosphoribosylamino)-pyrimidine + H2O + H(+) = 5-amino-6-(5-phospho-D-ribosylamino)uracil + NH4(+) [RHEA:21868]
  5-amino-6-(5-phospho-D-ribitylamino)uracil + NADP(+) = 5-amino-6-(5-phospho-D-ribosylamino)uracil + NADPH + H(+) [RHEA:17845]

Sub-pathway: riboflavin from 2-hydroxy-3-oxobutyl phosphate and 5-amino-6-(D-ribitylamino)uracil
Step 1 of 2: 6,7-dimethyl-8-ribityllumazine synthase (EC 2.5.1.78). Genes: ribH (F5897_000396, A0A840DM15)
  (2S)-2-hydroxy-3-oxobutyl phosphate + 5-amino-6-(D-ribitylamino)uracil = 6,7-dimethyl-8-(1-D-ribityl)lumazine + phosphate + 2 H2O + H(+) [RHEA:26152]
